# Two-component system - Candidatus Cloacimonas acidaminovorans
KEGG pathway caci02020
Organism: Candidatus Cloacimonas acidaminovorans (Prokaryotes > Bacteria > Cloacimonadota > Cloacimonas)
Genes are placed on KEGG's reference pathway by orthology. The organism may not use every step.
Class: Environmental Information Processing > Signal transduction

[Interactions and regulation (reference wiring, genes placed by orthology)]
  rpoN induces expression of CLOAM1401 [pilA].

[Genes]
  CLOAM0010: protease degQ (fragment) [K04771; EC 3.4.21.107]
  degQ (CLOAM1866): protease degQ [K04771; EC 3.4.21.107]
  dnaA (CLOAM0001): chromosomal replication initiation protein [K02313]
  mae (CLOAM1714): NAD-dependent malic enzyme (NAD-ME) [K00027; EC 1.1.1.38]
  CLOAM0663: GDP-mannose 6-dehydrogenase (GMD) [K00066; EC 1.1.1.132]
  ccmA (CLOAM0955): ABC-type multidrug transport system, ATPase component [K09697; EC 7.2.2.4]
  hypothetical protein (CLOAM0956): putative membrane protein [K09696]
  glnA (CLOAM0630): glutamine synthetase (glutamate--ammonia ligase) [K01915; EC 6.3.1.2]
  CLOAM0876: putative sigma-54 dependent DNA-binding response regulator [K13599]
  atoD (CLOAM0042): Acetoacetate:butyrate CoA-transferase alpha subunit [K01034; EC 2.8.3.8, 2.8.3.9]
  atoA (CLOAM0043): Acetoacetate:butyrate CoA-transferase beta subunit [K01035; EC 2.8.3.8, 2.8.3.9]
  CLOAM0810: putative acetyl-CoA acetyltransferase with thiolase domain (YqeF) [K00626; EC 2.3.1.9]
  rpoN (CLOAM1757): RNA polymerase sigma-54 factor [K03092]
  CLOAM1401: putative Pilus biogenesis protein tapA precursor [K02650]
  hypothetical protein (CLOAM0087): putative signal peptide [K12340]
  wecB (CLOAM0675): UDP-N-acetylglucosamine 2-epimerase [K01791; EC 5.1.3.14]
